MapMan bin: Protein modification > phosphorylation > TKL protein kinase superfamily > protein kinase (LRR-V)
Species: Secale cereale
Database: MapMan bin assignment (PLAZA 5.0)
Identifier: 18.4.1.5
Parent bin: Protein modification > phosphorylation > TKL protein kinase superfamily

Genes assigned to this bin (8):
GWHGASIY008203 GWHGASIY007320 GWHGASIY031584 GWHGASIY010016 GWHGASIY015580 GWHGASIY027944 GWHGASIY037645 GWHGASIY031632
